A KEGG organism pathway
Organism: Helicobacter bilis (Prokaryotes > Bacteria > Campylobacterota > Helicobacter)
Projected from a reference pathway through KEGG orthologs, so not all of it need apply to this organism.

[Reaction sequence 1]
Step 1: 5-Phospho-alpha-D-ribose 1-diphosphate <=> 1-(5-Phospho-D-ribosyl)-ATP. 1-(5-Phospho-D-ribosyl)-ATP + Diphosphate <=> ATP + 5-Phospho-alpha-D-ribose 1-diphosphate (R01071, EC 2.4.2.17). Catalysed by ATP phosphoribosyltransferase: XJ32_06910.
Step 2: 1-(5-Phospho-D-ribosyl)-ATP => Phosphoribosyl-AMP. 1-(5-Phospho-D-ribosyl)-ATP + H2O <=> Phosphoribosyl-AMP + Diphosphate (R04035, EC 3.6.1.31). Catalysed by phosphoribosyl-AMP cyclohydrolase / phosphoribosyl-ATP pyrophosphohydrolase: XJ32_06090.
Step 3: Phosphoribosyl-AMP => 5-(5-Phospho-D-ribosylaminoformimino)-1-(5-phosphoribosyl)-imidazole-4-carboxamide. Phosphoribosyl-AMP + H2O <=> 5-(5-Phospho-D-ribosylaminoformimino)-1-(5-phosphoribosyl)-imidazole-4-carboxamide (R04037, EC 3.5.4.19). Catalysed by phosphoribosyl-AMP cyclohydrolase / phosphoribosyl-ATP pyrophosphohydrolase: XJ32_06090.
Step 4: 5-(5-Phospho-D-ribosylaminoformimino)-1-(5-phosphoribosyl)-imidazole-4-carboxamide <=> N-(5'-Phospho-D-1'-ribulosylformimino)-5-amino-1-(5''-phospho-D-ribosyl)-4-imidazolecarboxamide (R04640, EC 5.3.1.16). Catalysed by phosphoribosylformimino-5-aminoimidazole carboxamide ribotide isomerase: XJ32_09020.
Step 5: N-(5'-Phospho-D-1'-ribulosylformimino)-5-amino-1-(5''-phospho-D-ribosyl)-4-imidazolecarboxamide => D-erythro-1-(Imidazol-4-yl)glycerol 3-phosphate. N-(5'-Phospho-D-1'-ribulosylformimino)-5-amino-1-(5''-phospho-D-ribosyl)-4-imidazolecarboxamide + L-Glutamine <=> D-erythro-1-(Imidazol-4-yl)glycerol 3-phosphate + 1-(5'-Phosphoribosyl)-5-amino-4-imidazolecarboxamide + L-Glutamate (R04558, EC 4.3.2.10). Catalysed by imidazole glycerol-phosphate synthase subunit HisF: XJ32_04130.
Step 6: D-erythro-1-(Imidazol-4-yl)glycerol 3-phosphate => 3-(Imidazol-4-yl)-2-oxopropyl phosphate. D-erythro-1-(Imidazol-4-yl)glycerol 3-phosphate <=> 3-(Imidazol-4-yl)-2-oxopropyl phosphate + H2O (R03457, EC 4.2.1.19). Catalysed by imidazoleglycerol-phosphate dehydratase: hisB (XJ32_09655).
Step 7: 3-(Imidazol-4-yl)-2-oxopropyl phosphate <=> L-Histidinol phosphate. L-Histidinol phosphate + 2-Oxoglutarate <=> 3-(Imidazol-4-yl)-2-oxopropyl phosphate + L-Glutamate (R03243, EC 2.6.1.9). Catalysed by histidinol-phosphate aminotransferase: XJ32_09040, XJ32_06575, XJ32_09890.
Step 8: L-Histidinol phosphate => L-Histidinol. L-Histidinol phosphate + H2O <=> L-Histidinol + Orthophosphate (R03013, EC 3.1.3.15). Catalysed by histidinol-phosphatase (PHP family): XJ32_08095.
Step 9: L-Histidinol => L-Histidinal. L-Histidinol + NAD+ <=> L-Histidinal + NADH + H+ (R03012, EC 1.1.1.23). Catalysed by histidinol dehydrogenase: XJ32_04655.
Step 10: L-Histidinal => L-Histidine. L-Histidinal + H2O + NAD+ <=> L-Histidine + NADH + H+ (R01163, EC 1.1.1.23). Catalysed by histidinol dehydrogenase: XJ32_04655.

Name of this pathway: Histidine metabolism - Helicobacter bilis
KEGG pathway hbl00340
Class: Metabolism > Amino acid metabolism
